EMBL GEMs Desulfovibrio magneticus RS 1: Exchange and demand reactions
Organism: Desulfovibrio magneticus RS 1
134 reactions.

Boundary reactions, extracellular space, both ways: H2O; H+; 2-Phosphoglycolate; L-Leucine; 3'-AMP; 3'-cmp; 3'-GMP; 3 Hydroxyphenylacetic acid; 3-Methylbutanoic acid; 3-Oxoadipate; L-alanine-D-glutamate-meso-2,6-diaminoheptanedioate; 3'-UMP; 4-Hydroxy-benzyl alcohol; 4-Hydroxybenzoate; L-Alanine; Chloride; L-alanine-D-glutamate-meso-2,6-diaminoheptanedioate-D-alanine; Acetaldehyde; Acetate; Choline; Phosphate; Adenosine; Ammonium; L-Malate; D-Alanine; L-Glutamine; L-Threonine; L-Arginine; Maltose; N-Acetyl-D-glucosamine(anhydrous)N-Acetylmuramic acid; D Arabinose; Fe3+; L-Lysine; Ornithine; L-Aspartate; Arsenite; Arsenate; Potassium; L-Proline; Methanol; R R 2 3 Butanediol; Butyrate (n-C4:0); Benzoate; Calcium; Magnesium; Mn2+; Co2+; Zinc; Succinate; Formate; CO2; P-Cresol; Cu2+; Cu+; O2; L-Glutamate; Cytidine; Deoxyadenosine; Decanoate (n-C10:0); Deoxycytidine; D-Lactate; Dimethyl sulfide; Dimethyl sulfoxide; D-Serine; Deoxyuridine; Ethanol; H2; Fe2+; Enterochelin; Fe-enterobactin; D-Fructose; Fumarate; Sn-Glycero-3-phosphoethanolamine; D-Glucuronate; Glycerol 3-phosphate; D-Glyceraldehyde; Glycine betaine; Glycolate; Glycerol; Guanine; Hydrogen sulfide; 4-Hydroxyphenylacetate; Hypoxanthine; L-Isoleucine; Myo-Inositol; L-Lactate; D-Malate; D-Mannose; Two linked disacharide pentapeptide murein units (uncrosslinked, middle of chain); Two disacharide linked murein units, pentapeptide crosslinked tetrapeptide (A2pm->D-ala) (middle of chain); Three disacharide linked murein units (pentapeptide crosslinked tetrapeptide (A2pm->D-ala) tetrapeptide corsslinked tetrapeptide (A2pm->D-ala)) (middle of chain); Two disacharide linked murein units, tetrapeptide corsslinked tetrapeptide (A2pm->D-ala) (middle of chain); Three disacharide linked murein units (tetrapeptide crosslinked tetrapeptide (A2pm->D-ala) & tetrapeptide corsslinked tetrapeptide (A2pm->D-ala)) (middle of chain); Two linked disacharide pentapeptide and tetrapeptide murein units (uncrosslinked, middle of chain); Two linked disacharide tetrapeptide murein units (uncrosslinked, middle of chain); Two linked disacharide tetrapeptide and tripeptide murein units (uncrosslinked, middle of chain); Two linked disacharide pentapeptide and tripeptide murein units (uncrosslinked, middle of chain); Molybdate; NMN; Nitrite; N Ribosylnicotinamide C11H15N2O5; Nitrate; Nitric oxide; Uridine; Oxaloacetate; Undecaprenyl diphosphate galactose-rhamnose-mannose-abequose-acetyl; Octanoate (n-C8:0); Orotate; Phenylacetic acid; Propionate (n-C3:0); 1-Propanol; Pyruvate; Sulfate; L-Valine; Spermidine; Urea; D-Sorbitol; Sulfite; Sulfur; Sulfoacetate; D-tartrate; L-tartrate; Thymidine; Toluene; Thiosulfate; Uracil; Xanthosine.

Boundary reactions, cytosol, leaves the system: 2-Octaprenyl-6-hydroxyphenol; 4-Hydroxy-benzyl alcohol; 5'-deoxyribose; Bis-molybdopterin guanine dinucleotide; Heme O; Lipoate (protein bound); Siroheme.